A KEGG organism pathway
Organism: Carettochelys insculpta (pitted-shelled turtle) (Eukaryotes > Animals > Reptiles > Testudines)
Derived from the reference map by orthology, which does not show that the pathway is active here.
Only part of this genome's gene assignments is listed here.

[Reactions]
- L-Selenocysteine => L-Alanine + Hydrogen selenide. L-Selenocysteine + Reduced acceptor <=> Hydrogen selenide + L-Alanine + Acceptor (R03599, EC 4.4.1.16). Catalysed by selenocysteine lyase: SCLY (142018291).
- Hydrogen selenide => Selenophosphoric acid. ATP + Hydrogen selenide + H2O <=> AMP + Selenophosphoric acid + Orthophosphate (R03595, EC 2.7.9.3). Catalysed by selenide, water dikinase: 142024492, SEPHS1 (142025204).
- O-Phosphoseryl-tRNA(Sec) + Selenophosphoric acid => L-Selenocysteinyl-tRNA(Sec). O-Phosphoseryl-tRNA(Sec) + Selenophosphoric acid + H2O <=> L-Selenocysteinyl-tRNA(Sec) + 2 Orthophosphate (R08224, EC 2.9.1.2). Catalysed by O-phospho-L-seryl-tRNASec:L-selenocysteinyl-tRNA synthase: SEPSECS (142012002).
- Selenate => Adenylyl selenate. ATP + Selenate <=> Diphosphate + Adenylyl selenate (R04929, EC 2.7.7.4). Catalysed by 3'-phosphoadenosine 5'-phosphosulfate synthase: PAPSS1 (142012144), PAPSS2 (142015732).
- Se-Methyl-L-selenocysteine => Methaneselenol. Se-Methyl-L-selenocysteine + H2O <=> Pyruvate + Ammonia + Methaneselenol (R09366, EC 4.4.1.1, 4.4.1.13). Catalysed by kynurenine---oxoglutarate transaminase / cysteine-S-conjugate beta-lyase / glutamine---phenylpyruvate transaminase: KYAT3 (142018041), 142024042; cystathionine gamma-lyase: CTH (142018048).
- Se-Methyl-L-selenocysteine => Methylselenopyruvate. Se-Methyl-L-selenocysteine + 4-Methylthio-2-oxobutanoic acid <=> Methylselenopyruvate + L-Methionine (R09373, EC 2.6.1.-). Catalysed by kynurenine---oxoglutarate transaminase / cysteine-S-conjugate beta-lyase / glutamine---phenylpyruvate transaminase: KYAT3, 142024042.
- L-Selenocystathionine => Selenohomocysteine. L-Selenocystathionine + H2O <=> Selenohomocysteine + Ammonia + Pyruvate (R04941, EC 4.4.1.13). Catalysed by kynurenine---oxoglutarate transaminase / cysteine-S-conjugate beta-lyase / glutamine---phenylpyruvate transaminase: KYAT3, 142024042.
- Selenohomocysteine => L-Selenomethionine. Selenohomocysteine + 5-Methyltetrahydropteroyltri-L-glutamate <=> L-Selenomethionine + Tetrahydropteroyltri-L-glutamate (R09365, EC 2.1.1.13). Catalysed by 5-methyltetrahydrofolate--homocysteine methyltransferase: MTR (142011139).
- L-Selenomethionine => Methaneselenol. L-Selenomethionine + H2O <=> Methaneselenol + Ammonia + 2-Oxobutanoate (R04770, EC 4.4.1.1). Catalysed by cystathionine gamma-lyase: CTH.
- L-Selenomethionine => Selenomethionyl-tRNA(Met). ATP + L-Selenomethionine + tRNA(Met) <=> AMP + Diphosphate + Selenomethionyl-tRNA(Met) (R04773, EC 6.1.1.10). Catalysed by methionyl-tRNA synthetase: MARS1 (142003365), MARS2 (142020092).
- Selenite => Hydrogen selenide. Hydrogen selenide + 3 NADP+ + 3 H2O <=> Selenite + 3 NADPH + 5 H+ (R03596, EC 1.8.1.9). Catalysed by thioredoxin reductase (NADPH): TXNRD3 (142018914), TXNRD1 (142020139), TXNRD2 (142022748).
- L-Seryl-tRNA(Sec) => O-Phosphoseryl-tRNA(Sec). L-Seryl-tRNA(Sec) + ATP <=> O-Phosphoseryl-tRNA(Sec) + ADP (R08223, EC 2.7.1.164). Catalysed by O-phosphoseryl-tRNA(Sec) kinase: PSTK (142015811).
- Methylselenic acid => Methaneselenol. 2 NADPH + 2 H+ + Methylselenic acid <=> 2 NADP+ + 2 H2O + Methaneselenol (R09372, EC 1.8.1.9). Catalysed by thioredoxin reductase (NADPH): TXNRD3, TXNRD1, TXNRD2.

This pathway is Selenocompound metabolism - Carettochelys insculpta (pitted-shelled turtle).
KEGG pathway ciz00450
Class: Metabolism > Metabolism of other amino acids
